Organism: Aegilops tauschii
Source: MapMan bin assignment (PLAZA 5.0)

Genes assigned to this bin (1):
- AET5Gv20989500

MapMan bin: Protein translocation > peroxisome > importomer translocation system > cargo-receptor docking complex > component Pex13
Identifier: 23.4.1.2.1
Parent bin: Protein translocation > peroxisome > importomer translocation system > cargo-receptor docking complex
